Organism: Kosakonia cowanii JCM 10956 = DSM 18146. Proteins placed by automatic annotation (unreviewed entries).

Sub-pathway: 7,8-diaminononanoate from 8-amino-7-oxononanoate (SAM route)
Step 1 of 1: adenosylmethionine--8-amino-7-oxononanoate transaminase (EC 2.6.1.62). Genes: bioA (BWI95_12620, A0A807LKI9)
  (8S)-8-amino-7-oxononanoate + S-adenosyl-L-methionine = S-adenosyl-4-methylsulfanyl-2-oxobutanoate + (7R,8S)-7,8-diammoniononanoate [RHEA:16861]

Sub-pathway: biotin from 7,8-diaminononanoate
Step 1 of 2: dethiobiotin synthase (EC 6.3.3.3). Genes: bioD (BWI95_12640, A0A807LGW5), bioD (BWI95_15755, A0A807LIZ9)
  (7R,8S)-7,8-diammoniononanoate + CO2 + ATP = (4R,5S)-dethiobiotin + ADP + phosphate + 3 H(+) [RHEA:15805]
Step 2 of 2: biotin synthase (EC 2.8.1.6). Genes: bioB (BWI95_12625, A0A807LHW0)
  (4R,5S)-dethiobiotin + (sulfur carrier)-SH + 2 reduced [2Fe-2S]-[ferredoxin] + 2 S-adenosyl-L-methionine = (sulfur carrier)-H + biotin + 2 5'-deoxyadenosine + 2 L-methionine + 2 oxidized [2Fe-2S]-[ferredoxin] [RHEA:22060]

Not placed at a step:
Member: enoyl-[acyl-carrier-protein] reductase (NADH) (EC 1.3.1.9). Genes: BWI95_17330 (A0A807LKW0)
  a 2,3-saturated acyl-[ACP] + NAD(+) = a (2E)-enoyl-[ACP] + NADH + H(+) [RHEA:10240]
Member: malonyl-[acyl-carrier protein] O-methyltransferase (EC 2.1.1.197). Genes: bioC (BWI95_12635, A0A807LJT9)
  malonyl-[ACP] + S-adenosyl-L-methionine = malonyl-[ACP] methyl ester + S-adenosyl-L-homocysteine [RHEA:17105]
Member: 8-amino-7-oxononanoate synthase (EC 2.3.1.47). Genes: bioF (BWI95_12630, A0A807LDH0)
  6-carboxyhexanoyl-[ACP] + L-alanine + H(+) = (8S)-8-amino-7-oxononanoate + holo-[ACP] + CO2 [RHEA:42288]
Member: pimeloyl-[acyl-carrier protein] methyl ester esterase (EC 3.1.1.85). Genes: bioH (BWI95_09450, A0A807LGA5)
  6-carboxyhexanoyl-[ACP] methyl ester + H2O = 6-carboxyhexanoyl-[ACP] + methanol + H(+) [RHEA:42700]

Pathway: biotin biosynthesis (cofactor biosynthesis) in Kosakonia cowanii JCM 10956 = DSM 18146.
